acyl-CoA hydrolysis

Organism: Hordeum vulgare subsp. vulgare
Source: BarleyCyc enzyme list, placed on PMN pathways by enzyme name (computationally predicted pathway/genome database)

Steps:
1. a 2,3,4-saturated fatty acyl CoA + H2O => a 2,3,4-saturated fatty acid + coenzyme A + H+ (EC 3.1.2.20; THIOESTER-RXN; location: periplasm (sensu Gram-negative Bacteria), cytosol)
   enzyme: acyl-CoA thioesterase, encoded by HORVU.MOREX.r3.5HG0496860, HORVU.MOREX.r3.2HG0169360, HORVU.MOREX.r3.5HG0426180, HORVU.MOREX.r3.2HG0187090, HORVU.MOREX.r3.2HG0188670, HORVU.MOREX.r3.4HG0357280, HORVU.MOREX.r3.4HG0357300, HORVU.MOREX.r3.2HG0215770, HORVU.MOREX.r3.3HG0248950, HORVU.MOREX.r3.3HG0248960

Genes (10): HORVU.MOREX.r3.5HG0496860, HORVU.MOREX.r3.2HG0169360, HORVU.MOREX.r3.5HG0426180, HORVU.MOREX.r3.2HG0187090, HORVU.MOREX.r3.2HG0188670, HORVU.MOREX.r3.4HG0357280, HORVU.MOREX.r3.4HG0357300, HORVU.MOREX.r3.2HG0215770, HORVU.MOREX.r3.3HG0248950, HORVU.MOREX.r3.3HG0248960

Identifier: PWY-5148
Synonyms: acyl-CoA thioesterase pathway
Pathway class: Fatty Acid and Lipid Biosynthesis
Evidence in the reference record: experimental

Summary (from the reference record of this pathway):
Acyl-CoA thioesterase hydrolyzes fatty acyl-CoAs to free fatty acids. In eukaryotes, the enzyme activity has been detected in the cytosol, ER, mitochondrion and peroxisome. In prokaryotes, the enzymes activity is localized in the periplasm and cytosol. The physiological roles of acyl-CoA thioesterase remain unclear. Works in animal and yeast shed some preliminary clue about the involvement of the enzyme in fatty acid oxidation. ACH2 is the first cloned plant acyl-CoA thioesterase[PMID 14660652]. The gene is highly expressed in mature tissues rather than in germinating seedlings where fatty acid beta-oxidation predominantly occurs. It indicates the role of ACH2 is not linked to fatty acid oxidation.
